# Cytoskeleton organisation > actin and tubulin folding > CCT chaperonin folding complex > subunit eta (CCT7)

Organism: Panicum hallii
Source: MapMan bin assignment (PLAZA 5.0)

Genes assigned to this bin (2):
- Pahal.1G042100
- Pahal.4G036100

Identifier: 20.3.1.7
Parent bin: Cytoskeleton organisation > actin and tubulin folding > CCT chaperonin folding complex
